One subsystem of EMBL GEMs Corynebacterium glutamicum ATCC 13032, a genome-scale metabolic model of Corynebacterium glutamicum ATCC 13032: 3 reactions and 4 genes.
The model file names no subsystems; reactions are grouped by the subsystem or pathway that their identifiers have in BiGG, VMH, KEGG or MetaCyc, so a group may be only a fragment of its pathway.

1. Pyruvate carboxylase, EC 6.4.1.1
   ATP + Bicarbonate + Pyruvate -> ADP + H+ + Oxaloacetate + Phosphate  (cytosol)
   Genes: NP_599921.1 or NP_601111.1

2. Pyruvate dehydrogenase (dihydrolipoamide dehydrogenase) reversible, EC 1.8.1.4
   NAD+ + Dihydrolipoamide -> H+ + NADH + Lipoamide  (cytosol)
   Genes: NP_599614.1 or NP_602206.1

3. Oxoglutarate dehydrogenase (lipoamide), EC 1.2.4.2
   2-Oxoglutarate + H+ + Lipoamide <-> CO2 + S Succinyldihydrolipoamide  (cytosol)

Subsystem: TCA cycle